MapMan bin: Solute transport > primary active transport > V-type ATPase complex > peripheral V1 subcomplex > subunit A
Species: Sorghum bicolor
Database: MapMan bin assignment (PLAZA 5.0)
Identifier: 24.1.1.2.1
Parent bin: Solute transport > primary active transport > V-type ATPase complex > peripheral V1 subcomplex

Genes assigned to this bin (2):
- LOC8069380 (V-type proton ATPase catalytic subunit A)
- LOC8076129 (V-type proton ATPase catalytic subunit A)
